L-homocysteine biosynthesis in Salegentibacter agarivorans

Class: Amino-acid biosynthesis. Proteins placed by automatic annotation (unreviewed entries).

Sub-pathway: L-homocysteine from S-adenosyl-L-homocysteine
Step 1 of 1: adenosylhomocysteinase (EC 3.13.2.1). Genes: ahcY (SAMN04488033_12437, A0A1I2NYH7)
  S-adenosyl-L-homocysteine + H2O = L-homocysteine + adenosine [RHEA:21708]
